Pathway: Taurine and hypotaurine metabolism - Oryzomicrobium terrae
KEGG pathway otr00430
Organism: Oryzomicrobium terrae (Prokaryotes > Bacteria > Betaproteobacteria > Oryzomicrobium)
Projected from a reference pathway through KEGG orthologs, so not all of it need apply to this organism.
Only part of this genome's gene assignments is listed here.
Class: Metabolism > Metabolism of other amino acids

[Phosphate acetyltransferase-acetate kinase pathway, acetyl-CoA => acetate (module M00579, complete in this genome)]
1. Acetyl-CoA <=> Acetyl phosphate. Acetyl-CoA + Orthophosphate <=> CoA + Acetyl phosphate (R00230, EC 2.3.1.8). Catalysed by phosphate acetyltransferase: pta (OTERR_19750).
2. Acetyl phosphate <=> Acetate. ATP + Acetate <=> ADP + Acetyl phosphate (R00315, EC 2.7.2.1). Catalysed by acetate kinase: ackA (OTERR_19760).

[Modules complete in this genome]
- Phosphate acetyltransferase-acetate kinase pathway, acetyl-CoA => acetate (M00579)
